Hexose metabolism in Photobacterium damselae subsp. damselae CIP 102761

Class: Carbohydrate metabolism. Proteins placed by automatic annotation (unreviewed entries).

Member: aldose 1-epimerase (EC 5.1.3.3). Genes: VDA_000958 (D0Z3F7)
  alpha-D-glucose = beta-D-glucose [RHEA:10264]
